Pathway: Valine, leucine and isoleucine biosynthesis - Mustela nigripes (black-footed ferret)
KEGG pathway mnp00290
Organism: Mustela nigripes (black-footed ferret) (Eukaryotes > Animals > Mammals > Carnivora)
Derived from the reference map by orthology, which does not show that the pathway is active here.
Class: Metabolism > Amino acid metabolism

## Reactions
3-Methyl-2-oxobutanoic acid => L-Valine. L-Valine + 2-Oxoglutarate <=> 3-Methyl-2-oxobutanoic acid + L-Glutamate (R01214, EC 2.6.1.42). Catalysed by branched-chain amino acid aminotransferase: BCAT2 (132004942), BCAT1 (132019564).
(S)-3-Methyl-2-oxopentanoic acid => L-Isoleucine. L-Isoleucine + 2-Oxoglutarate <=> (S)-3-Methyl-2-oxopentanoic acid + L-Glutamate (R02199, EC 2.6.1.42). Catalysed by branched-chain amino acid aminotransferase: BCAT2, BCAT1.
L-Threonine => 2-Oxobutanoate. L-Threonine <=> 2-Oxobutanoate + Ammonia (R00996, EC 4.3.1.19). Catalysed by L-serine/L-threonine ammonia-lyase: SDS (132023189), SDSL (132023190).
L-Leucine <=> 4-Methyl-2-oxopentanoate. L-Leucine + 2-Oxoglutarate <=> 4-Methyl-2-oxopentanoate + L-Glutamate (R01090, EC 2.6.1.42). Catalysed by branched-chain amino acid aminotransferase: BCAT2, BCAT1.
